Organism: Homo sapiens

Components:
USP9Y (Ubiquitin carboxyl-terminal hydrolase 9Y, UniProt O00507)
ZNF253 (Zinc finger protein 253, UniProt O75346)
FAXC (Failed axon connections homolog, UniProt Q5TGI0)
NIPBL (Nipped-B-like protein, UniProt Q6KC79)
PGBD2 (PiggyBac transposable element-derived protein 2, UniProt Q6P3X8)
MAU2 (MAU2 chromatid cohesion factor homolog, UniProt Q9Y6X3)

hu.MAP: huMAP3_08721.1
Evidence: machine learning method evidence used in automatic assertion (ECO:0008004)

Complex: Predicted complex FAXC-MAU2-NIPBL-PGBD2 and others
Complex Portal accession: CPX-23210